# Cell cycle organisation > DNA replication > preinitiation > origin recognition complex > component ORC5

Organism: Elaeis guineensis
Source: MapMan bin assignment (PLAZA 5.0)

Genes assigned to this bin (1):
- p5.00_sc00523_p0001

Identifier: 13.2.1.1.5
Parent bin: Cell cycle organisation > DNA replication > preinitiation > origin recognition complex
